# beta-Lactam resistance - Qingshengfaniella alkalisoli
KEGG pathway lit01501
Organism: Qingshengfaniella alkalisoli (Prokaryotes > Bacteria > Alphaproteobacteria > Qingshengfaniella)
The steps and any description are KEGG's general ones. This genome's genes are matched to them by orthology.
Only part of this genome's gene assignments is listed here.
Class: Human Diseases > Drug resistance: antimicrobial

Interactions and regulation (reference wiring, genes placed by orthology)
Key: -> activation, -| inhibition, => induced expression, =| repressed expression, --- binding, -+- dissociation, ..> indirect effect, -/- lost interaction, ... state change.
UDPMurNAc(oyl-L-Ala-D-gamma-Glu-L-Lys-D-Ala-D-Ala) -| FPZ52_06395 [ampR]
nagZ -| FPZ52_06395 [ampR] (indirect effect)
bla -| beta-Lactam antibiotics
beta-Lactam antibiotics -| mrdA; FPZ52_07335 [ftsI]; the complex of FPZ52_05115 [acrB]/FPZ52_16835 [acrB] + FPZ52_03230 [acrA]/FPZ52_16830 [acrA]
beta-Lactam antibiotics -> oppB group (oppB, FPZ52_08490 [oppA], FPZ52_08500 [oppC], FPZ52_08505 [oppF]) (indirect effect)
oppB group -> nagZ (indirect effect)

Genes
nagZ (FPZ52_06745): beta-N-acetylhexosaminidase [K01207; EC 3.2.1.52]
FPZ52_03230: efflux RND transporter periplasmic adaptor subunit [K03585]
FPZ52_16830: efflux RND transporter periplasmic adaptor subunit [K03585]
FPZ52_07335: penicillin-binding protein 2 [K03587; EC 3.4.16.4]
mrdA (FPZ52_08240): penicillin-binding protein 2 [K05515; EC 3.4.16.4]
FPZ52_08505: ABC transporter ATP-binding protein [K10823, K15583]
FPZ52_08490: peptide ABC transporter substrate-binding protein [K15580]
oppB (FPZ52_08495): oligopeptide ABC transporter permease OppB [K15581]
FPZ52_08500: ABC transporter permease subunit [K15582]
bla (FPZ52_06390): beta-lactamase class A [K17836; EC 3.5.2.6]
FPZ52_06395: LysR family transcriptional regulator [K17850]
FPZ52_05115: efflux RND transporter permease subunit [K18138]
FPZ52_16835: efflux RND transporter permease subunit [K18138]
